Oxidative Phosphorylation in Bacillus shackletonii LMG 18435
Subsystem of EMBL GEMs Bacillus shackletonii LMG 18435, a genome-scale metabolic model of Bacillus shackletonii LMG 18435. It holds 12 reactions and 16 genes.
The model file names no subsystems; reactions are grouped by the subsystem or pathway that their identifiers have in BiGG, VMH, KEGG or MetaCyc, so a group may be only a fragment of its pathway.

- Glycerol 3-phosphate + Ubiquinone-8 -> Dihydroxyacetone phosphate + Ubiquinol-8 in the cytosol. Glycerol-3-phosphate dehydrogenase (ubiquinone-8), encoded by WP_055738537.1.
- Glycerol 3-phosphate + Menaquinone 8 -> Dihydroxyacetone phosphate + Menaquinol 8 in the cytosol. Glycerol-3-phosphate dehydrogenase (menaquinone-8), encoded by WP_055738537.1.
- 2-Demethylmenaquinone 8 + Glycerol 3-phosphate -> 2-Demethylmenaquinol 8 + Dihydroxyacetone phosphate in the cytosol. Glycerol-3-phosphate dehydrogenase (demethylmenaquinone-8) (EC 1.1.99.5), encoded by WP_055738537.1.
- L-Lactate + Ubiquinone-8 -> Pyruvate + Ubiquinol-8 in the cytosol. L-Lactate dehydrogenase (ubiquinone) (EC 1.1.2.3), encoded by WP_055742453.1 and WP_055742454.1 and WP_055742455.1.
- L-Lactate + Menaquinone 8 -> Menaquinol 8 + Pyruvate in the cytosol. L-Lactate dehydrogenase (menaquinone) (EC 1.1.2.3), encoded by WP_055742453.1 and WP_055742454.1 and WP_055742455.1.
- H+ + Menaquinone 8 + NADH -> Menaquinol 8 + NAD+ in the cytosol. NADH dehydrogenase (menaquinone-8 & 0 protons), encoded by WP_055740699.1.
- H+ + NADPH + Ubiquinone-8 -> NADP+ + Ubiquinol-8 in the cytosol. NADPH Quinone Reductase (Ubiquinone-8), encoded by WP_055737945.1.
- H+ + Menaquinone 8 + NADPH -> Menaquinol 8 + NADP+ in the cytosol. NADPH Quinone Reductase (Menaquinone-8), encoded by WP_055740699.1.
- 2 H+ [cytosol] + Nitrate [cytosol] + Ubiquinol-8 [cytosol] -> H2O [cytosol] + Nitrite [cytosol] + Ubiquinone-8 [cytosol] + 2 H+ [extracellular space]. Nitrate reductase (Ubiquinol-8), no gene assigned.
- 5 H+ + 3 NADH + Nitrite -> 2 H2O + 3 NAD+ + Ammonium in the cytosol. Nitrite Reductase (NADH) (EC 1.7.1.4), no gene assigned.
- H+ + NADPH + Ubiquinone -> NADP+ + Ubiquinol in the cytosol. QRr, encoded by WP_055739885.1.
- H+ + NADPH + Oxidized thioredoxin -> NADP+ + Reduced thioredoxin in the cytosol. Thioredoxin reductase (NADPH) (EC 1.8.1.9), encoded by WP_055738732.1 or WP_055738807.1 or WP_055738883.1 or WP_055738928.1 or WP_055738979.1 or WP_055738997.1 or WP_055739418.1 or WP_055741588.1 or WP_083489503.1.